Cell cycle organisation > organelle division > plastid division > ARC5-recruitment factor (PDV)
Schrenkiella parvula, MapMan bin assignment (PLAZA 5.0)

Identifier: 13.6.1.4
Parent bin: Cell cycle organisation > organelle division > plastid division

Genes assigned to this bin (2):
- Sp3g29340
- Sp6g15430
